Glutamine biosynthesis in Kroppenstedtia eburnea DSM 45196

Genome GCF_013282215.1 (Bacilli); 3 of 6 orthologous groups present.

- GdhA, Glutamate dehydrogenase (COG0334; EC 1.4.1.2;EC 1.4.1.4): GXN75_RS03355 (WP_084190235.1, 391 aa), GXN75_RS08100 (WP_076522786.1, 366 aa), GXN75_RS08500 (WP_076522861.1, 426 aa), GXN75_RS10070 (WP_076523462.1, 423 aa)
  L-glutamate + NAD(+) + H2O = 2-oxoglutarate + NH4(+) + NADH + H(+); L-glutamate + NADP(+) + H2O = 2-oxoglutarate + NH4(+) + NADPH + H(+)
- GlnA, Glutamine synthetase (COG0174; EC 6.3.1.2): GXN75_RS09260 (WP_009708689.1, 446 aa)
  L-glutamate + NH4(+) + ATP = L-glutamine + ADP + phosphate + H(+)
- GltB2, Glutamate synthase domain 2 (COG0069; EC 1.4.1.13): GXN75_RS06400 (WP_009712029.1, 523 aa), GXN75_RS10745 (WP_076523271.1, 461 aa), GXN75_RS10750 (WP_009708999.1, 457 aa), GXN75_RS14445 (WP_076525528.1, 477 aa), GXN75_RS14550 (WP_172998928.1, 566 aa)
  2 L-glutamate + NADP(+) = L-glutamine + 2-oxoglutarate + NADPH + H(+)
Not found in this genome: GltB1 (COG0067), GltB3 (COG0070), GltD (COG0493)
